L-phenylalanine biosynthesis in Robinsoniella peoriensis

Class: Amino-acid biosynthesis. Proteins placed by automatic annotation (unreviewed entries).

Sub-pathway: phenylpyruvate from prephenate
Step 1 of 1: prephenate dehydratase (EC 4.2.1.51); chorismate mutase (EC 5.4.99.5). Genes: pheA (DSM106044_04028, A0A4U8Q341)
  prephenate + H(+) = 3-phenylpyruvate + CO2 + H2O [RHEA:21648]
  chorismate = prephenate [RHEA:13897]
